Organism: Photobacterium aphoticum. Proteins placed by automatic annotation (unreviewed entries).

Sub-pathway: AMP from IMP
Step 1 of 2: adenylosuccinate synthase (EC 6.3.4.4). Genes: purA (ABT58_15895, A0A0J1GJ77), purA (ABT58_10635, A0A0J1GN39)
  IMP + L-aspartate + GTP = N(6)-(1,2-dicarboxyethyl)-AMP + GDP + phosphate + 2 H(+) [RHEA:15753]
Step 2 of 2: adenylosuccinate lyase (EC 4.3.2.2). Genes: ABT58_09945 (A0A090QPI2)
  (2S)-2-[5-amino-1-(5-phospho-beta-D-ribosyl)imidazole-4-carboxamido]succinate = 5-amino-1-(5-phospho-beta-D-ribosyl)imidazole-4-carboxamide + fumarate [RHEA:23920]
  N(6)-(1,2-dicarboxyethyl)-AMP = fumarate + AMP [RHEA:16853]

Pathway: AMP biosynthesis via de novo pathway (purine metabolism) in Photobacterium aphoticum.
